Nicotinate and nicotinamide metabolism in Roseburia sp. CAG:45 & sp. 2789STDY5608886 (metagenomic species pangenome msp_0057)
Subsystem of Gut microbiome atlas model msp_0057, a genome-scale metabolic model of Roseburia sp. CAG:45 & sp. 2789STDY5608886 (metagenomic species pangenome msp_0057). It holds 17 reactions.
The model file names no subsystems; reactions are grouped by the subsystem or pathway that their identifiers have in BiGG, VMH, KEGG or MetaCyc, so a group may be only a fragment of its pathway.

1. NAD+ phosphohydrolase, EC 3.6.1.22, 3.6.1.9
   H2O + NAD => AMP + Nicotinamide ribonucleotide  (cytosol)

2. ATP:nicotinamide-nucleotide adenylyltransferase, EC 2.7.7.1, 2.7.7.18
   ATP + Nicotinamide ribonucleotide <=> NAD + PPi  (cytosol)

3. Nicotinamide-D-ribonucleotide amidohydrolase, EC 3.5.1.42
   H2O + Nicotinamide ribonucleotide => NH3 + Nicotinate ribonucleotide  (cytosol)

4. Nicotinate D-ribonucleotide:pyrophosphate phosphoribosyltransferase, EC 2.4.2.11
   PPi + Nicotinate ribonucleotide <=> H+ + PRPP + Niacin  (cytosol)

5. Nicotinate-nucleotide:pyrophosphate phosphoribosyltransferase, EC 2.4.2.19
   CO2 + PPi + Nicotinate ribonucleotide <=> 2 H+ + PRPP + Quinolinate  (cytosol)

6. Nicotinate D-ribonucleoside:orthophosphate ribosyltransferase, EC 2.4.2.1
   Phosphate + Nicotinate D-ribonucleoside <=> Niacin + Ribose 1-phosphate  (cytosol)

7. N-Ribosylnicotinamide:orthophosphate ribosyltransferase, EC 2.4.2.1
   Phosphate + N-Ribosylnicotinamide <=> Nicotinamide + Ribose 1-phosphate  (cytosol)

8. Nicotinamide amidohydrolase, EC 3.5.1.19
   H2O + Nicotinamide => NH3 + Niacin  (cytosol)

9. ATP:nicotinamide-nucleotide adenylyltransferase, EC 2.7.7.1, 2.7.7.18
   ATP + Nicotinate ribonucleotide <=> PPi + Deamido-NAD  (cytosol)

10. Deamido-NAD+:L-glutamine amido-ligase (AMP-forming), EC 6.3.5.1
   H2O + ATP + L-Glutamine + Deamido-NAD => NAD + PPi + AMP + L-Glutamate  (cytosol)

11. Deamino-NAD+ nucleotidohydrolase, EC 3.6.1.9, 3.6.1.22
   H2O + Deamido-NAD => AMP + Nicotinate ribonucleotide  (cytosol)

12. Nicotinate D-ribonucleotide phosphohydrolase, EC 3.1.3.5
   H2O + Nicotinate ribonucleotide => Phosphate + H+ + Nicotinate D-ribonucleoside  (cytosol)

13. Nicotinamide ribonucleotide phosphohydrolase, EC 3.1.3.5
   H2O + Nicotinamide ribonucleotide => Phosphate + H+ + N-Ribosylnicotinamide  (cytosol)

14. N-Ribosylnicotinamide ribohydrolase, EC 3.2.2.1
   H2O + N-Ribosylnicotinamide => H+ + D-Ribose + Nicotinamide  (cytosol)

15. ATP:NAD+ 2'-phosphotransferase, EC 2.7.1.23
   ATP + NAD => NADP + ADP  (cytosol)

16. 2,3-Dimethylmalate hydro-lyase, EC 4.2.1.85
   2,3-Dimethylmalate <=> H2O + Dimethylmaleic acid  (cytosol)

17. quinolinate synthase, EC 2.5.1.72
   Glycerone-phosphate + Iminoaspartate => 2 H2O + Phosphate + H+ + Quinolinate  (cytosol)